1,4-dihydroxy-2-naphthoate biosynthesis in Hymenobacter rigui

Class: Quinol/quinone metabolism. Proteins placed by automatic annotation (unreviewed entries).

Sub-pathway: 1,4-dihydroxy-2-naphthoate from chorismate
Step 2 of 7: 2-succinyl-5-enolpyruvyl-6-hydroxy-3-cyclohexene-1-carboxylic-acid synthase (EC 2.2.1.9). Genes: menD (EI291_09545, A0A3R9MSA1)
  isochorismate + 2-oxoglutarate + H(+) = 5-enolpyruvoyl-6-hydroxy-2-succinyl-cyclohex-3-ene-1-carboxylate + CO2 [RHEA:25593]
Step 6 of 7: 1,4-dihydroxy-2-naphthoyl-CoA synthase (EC 4.1.3.36). Genes: menB (EI291_09540, A0A428KQQ1)
  2-succinylbenzoyl-CoA + H(+) = 1,4-dihydroxy-2-naphthoyl-CoA + H2O [RHEA:26562]
